Organism: Sphingomonas parapaucimobilis NBRC 15100. Proteins placed by automatic annotation (unreviewed entries).

Sub-pathway: S-methyl-5-thio-alpha-D-ribose 1-phosphate from S-methyl-5'-thioadenosine (phosphorylase route)
Step 1 of 1: S-methyl-5'-thioadenosine phosphorylase (EC 2.4.2.28). Genes: mtaP (SP5_067_00250, A0A0A1W8V4)
  S-methyl-5'-thioadenosine + phosphate = 5-(methylsulfanyl)-alpha-D-ribose 1-phosphate + adenine [RHEA:11852]

Pathway: L-methionine biosynthesis via salvage pathway (amino-acid biosynthesis) in Sphingomonas parapaucimobilis NBRC 15100.
